Vesicle trafficking > post-Golgi trafficking > coat protein recruiting > ARF-GTPase
Oryza sativa ssp. indica, MapMan bin assignment (PLAZA 5.0)

Identifier: 22.3.2.1
Parent bin: Vesicle trafficking > post-Golgi trafficking > coat protein recruiting

Genes assigned to this bin (9):
OsR498G0713793300.01, OsR498G0204597500.01, OsR498G0100612200.01, OsR498G0102200300.01, OsR498G0511081600.01, OsR498G1120421300.01, OsR498G0202888100.01, OsR498G0713793700.01, OsR498G0307258500.01
